Purine salvage in Silvanigrella aquatica MWH-Nonnen-W8red

Genome GCF_001907975.1 (Bdellovibrionota); 3 of 5 orthologous groups present.

- XapA, Purine nucleoside phosphorylase (COG0005; EC 2.4.2.1): AXG55_RS03410 (WP_148696732.1, 291 aa), AXG55_RS09520 (WP_148697890.1, 286 aa)
  (1) a purine D-ribonucleoside + phosphate = a purine nucleobase + alpha-D-ribose 1-phosphate. (2) a purine 2'-deoxy-D-ribonucleoside + phosphate = a purine nucleobase + 2-deoxy-alpha-D-ribose 1-phosphate
- Apt, Adenine/guanine phosphoribosyltransferases (COG0503; EC 2.4.2.7): AXG55_RS06725 (WP_148697362.1, 178 aa)
  AMP + diphosphate = 5-phospho-alpha-D-ribose 1-diphosphate + adenine
- HptA, Hypoxanthine-guanine phosphoribosyltransferase (COG0634; EC 2.4.2.8): AXG55_RS09525 (WP_233231124.1, 181 aa)
  IMP + diphosphate = hypoxanthine + 5-phospho-alpha-D-ribose 1-diphosphate
Not found in this genome: DeoD (COG0813), Hpt1 (COG2236)
